Clavibacter michiganensis KOR_18460
===================================

Carbohydrate-active enzymes of this genome, by CAZy family (locus or protein name [GenBank protein]).
Taxonomy ID: 28447
Lineage: cellular organisms; Bacteria; Bacillati; Actinomycetota; Actinomycetes; Micrococcales; Microbacteriaceae; Clavibacter
Glycoside Hydrolases (GH) in 62 proteins; GlycosylTransferases (GT) in 48 proteins; Polysaccharide Lyases (PL) in 4 proteins; Carbohydrate Esterases (CE) in 3 proteins; Carbohydrate-Binding Modules (CBM) in 12 proteins

GH1 (4): RI694_11855 [XWP81191.1]; RI694_00665 [XWP82011.1]; RI694_04805 [XWP82806.1]; RI694_00600 [XWP81998.1]
GH2 (4): RI694_00655 [XWP82009.1]; RI694_01170 [XWP82107.1]; RI694_01960 [XWP82261.1]; RI694_11140 [XWP81056.1]
GH3 (8): RI694_05625 [XWP82960.1]; RI694_01675 (fragment) [XWP83369.1]; RI694_00645 [XWP82007.1]; RI694_05155 [XWP82870.1]; RI694_00305 [XWP81946.1]; RI694_00660 [XWP82010.1]; RI694_00575 [XWP81993.1]; RI694_00570 [XWP81992.1]
GH4 (1): RI694_01925 [XWP82254.1]
GH5+CBM2 (1): RI694_12775 (fragment) [XWP81368.1]
GH5+CBM2+CBM63 (1): RI694_15870 [XWP83451.1]
GH10 (2): RI694_00610 [XWP82000.1]; RI694_08895 [XWP80626.1]
GH13 (7): RI694_09105 (TreS) [XWP80666.1]; RI694_14650 [XWP81719.1]; RI694_07460 [XWP83400.1]; RI694_13210 (fragment) [XWP81448.1]; RI694_12530 (TreS) [XWP81321.1]; RI694_07630 (TreY) [XWP83339.1]; RI694_02875 [XWP82437.1]
GH15 (2): RI694_05795 [XWP82992.1]; RI694_04490 [XWP82748.1]
GH26 (3): RI694_14085 [XWP81612.1]; RI694_14080 [XWP81611.1]; RI694_11875 (OpgC) [XWP81195.1]
GH28 (1): RI694_15015 [XWP81788.1]
GH31 (2): RI694_01995 [XWP82268.1]; RI694_00695 (YicI) [XWP82017.1]
GH32 (1): RI694_03340 [XWP82525.1]
GH35 (2): RI694_14125 [XWP81620.1]; RI694_00670 [XWP82012.1]
GH36 (1): RI694_01775 [XWP82224.1]
GH38 (2): RI694_01920 [XWP82253.1]; RI694_06755 [XWP83173.1]
GH43 (2): RI694_11630 [XWP81151.1]; RI694_00675 [XWP82013.1]
GH43+CBM91 (1): RI694_00715 [XWP82021.1]
GH51 (2): RI694_01740 [XWP82217.1]; RI694_12735 [XWP81360.1]
GH78 (1): RI694_00685 [XWP82015.1]
GH95 (1): RI694_01590 [XWP82188.1]
GH114 (1): RI694_02580 [XWP82382.1]
GH127 (1): RI694_04280 [XWP82706.1]
GH184 (2): RI694_14175 [XWP81630.1]; RI694_15970 [XWP83471.1]
GHnc (2): RI694_14555 [XWP81703.1]; RI694_01870 [XWP82243.1]
GT1 (3): RI694_01070 [XWP82089.1]; RI694_02720 [XWP82410.1]; RI694_01285 [XWP82129.1]
GT2 (13): RI694_06855 [XWP83193.1]; RI694_05495 [XWP82936.1]; RI694_12220 [XWP81261.1]; RI694_05515 [XWP82940.1]; RI694_12075 [XWP81233.1]; RI694_07205 [XWP83259.1]; RI694_10975 [XWP81023.1]; RI694_05525 [XWP82942.1]; RI694_05500 [XWP82937.1]; RI694_05570 [XWP82950.1]; RI694_08545 [XWP80559.1]; RI694_11890 [XWP81198.1]; RI694_05510 [XWP82939.1]
GT2+GT2 (1): RI694_04455 [XWP82741.1]
GT4 (14): RI694_03890 [XWP82632.1]; RI694_02715 [XWP82409.1]; RI694_15450 [XWP81870.1]; RI694_09125 (GlgA) [XWP80670.1]; RI694_03885 [XWP83379.1]; RI694_04410 [XWP82732.1]; RI694_14045 [XWP81604.1]; RI694_05285 [XWP82895.1]; RI694_04400 [XWP82730.1]; RI694_05450 [XWP82927.1]; RI694_09095 [XWP80664.1]; RI694_08520 [XWP80554.1]; RI694_01435 [XWP82157.1]; RI694_08495 [XWP80550.1]
GT9 (3): RI694_14100 [XWP81615.1]; RI694_14035 [XWP83433.1]; RI694_13985 [XWP81595.1]
GT20 (1): RI694_05860 [XWP83005.1]
GT28 (1): RI694_09865 (MurG) [XWP80811.1]
GT35 (1): RI694_07465 (GlgP) [XWP83307.1]
GT39 (1): RI694_12545 [XWP81324.1]
GT51 (2): RI694_04975 [XWP82838.1]; RI694_05000 [XWP82842.1]
GT94 (1): RI694_04460 [XWP82742.1]
GT119 (2): RI694_00105 [XWP83443.1]; RI694_09870 (FtsW) [XWP80812.1]
GTnc (5): RI694_06865 [XWP83195.1]; RI694_02945 [XWP82449.1]; RI694_08535 [XWP80557.1]; RI694_04060 [XWP82665.1]; RI694_14040 [XWP81603.1]
PL3 (2): RI694_00245 [XWP81936.1]; RI694_00315 [XWP81948.1]
PLnc (2): RI694_04385 [XWP82727.1]; RI694_04390 [XWP82728.1]
CE7 (1): RI694_01305 [XWP82133.1]
CE14 (2): RI694_11820 (McA) [XWP81184.1]; RI694_11480 [XWP81122.1]
CBM22+GH10 (1): RI694_08900 [XWP80627.1]
CBM48+GH13 (5): RI694_04135 (GlgX) [XWP82679.1]; RI694_07625 (TreZ) [XWP83338.1]; RI694_07635 (GlgX) [XWP83340.1]; RI694_07475 [XWP83309.1]; RI694_07455 (GlgB) [XWP83306.1]
CBM50+CBM50+CBM50+GH184 (1): RI694_09930 [XWP80824.1]
CBM63 (1): RI694_07895 [XWP80439.1]